Pentose and glucuronate interconversions in Pelotomaculum thermopropionicum (strain DSM 13744 / JCM 10971 / SI)
Subsystem of Path2Models BMID000000141102, a genome-scale metabolic model of Pelotomaculum thermopropionicum (strain DSM 13744 / JCM 10971 / SI). It holds 2 reactions and 2 genes.
The model assigns no subsystems; reactions are grouped by the KEGG pathway of their KEGG reaction, so a group may be only a fragment of its pathway. Arrows are two-way because the pipeline did not curate directions.

1. D-Ribulose-5-phosphate 3-epimerase, EC 5.1.3.1
   D-xylulose 5-phosphate(2-) <-> D-ribulose 5-phosphate(2-)  (intracellular)
   Genes: PTH_1779

2. UTP:alpha-D-glucose-1-phosphate uridylyltransferase, EC 2.7.7.9
   H(+) + diphosphate(3-) + UDP-D-glucose(2-) <-> H(+) + UTP (3-) + alpha-D-glucose 1-phosphate(2-)  (intracellular)
   Genes: PTH_2768